4-aminobutanoate degradation in Aspergillus campestris IBT 28561

Class: Amino-acid degradation. Proteins placed by automatic annotation (unreviewed entries).

Member: succinate-semialdehyde dehydrogenase (NAD(+)) (EC 1.2.1.24); succinate-semialdehyde dehydrogenase [NAD(P)(+)] (EC 1.2.1.16); succinate-semialdehyde dehydrogenase (NADP(+)) (EC 1.2.1.79). Genes: P168DRAFT_266503 (A0A2I1D7C7)
  succinate semialdehyde + NAD(+) + H2O = succinate + NADH + 2 H(+) [RHEA:13217]
  succinate semialdehyde + NADP(+) + H2O = succinate + NADPH + 2 H(+) [RHEA:13213]
